Pyruvate fermentation in Klebsiella pneumoniae IS43

Class: Fermentation. Proteins placed by automatic annotation (unreviewed entries).

Sub-pathway: formate from pyruvate
Step 1 of 1: formate C-acetyltransferase (EC 2.3.1.54). Genes: W1DGT4
  formate + acetyl-CoA = pyruvate + CoA [RHEA:11844]
